A KEGG organism pathway
Organism: Methylobacterium aquaticum (Prokaryotes > Bacteria > Alphaproteobacteria > Methylobacterium)
Derived from the reference map by orthology, which does not show that the pathway is active here.

Genes
- fliE (Maq22A_1p33835): flagellar hook-basal body protein FliE [K02408]
- fliE (Maq22A_c05370): flagellar hook-basal body protein FliE [K02408]
- fliF (Maq22A_c03610): flagellar M-ring protein FliF [K02409]
- fliF (Maq22A_c20900): flagellar M-ring protein FliF [K02409]
- fliG (Maq22A_c03615): flagellar motor switch protein FliG [K02410]
- fliG (Maq22A_c20850): flagellar motor switch protein FliG [K02410]
- fliH (Maq22A_c03620): flagellar assembly protein FliH [K02411]
- fliI (Maq22A_c06455): ATP synthase [K02412; EC 7.4.2.8]
- fliI (Maq22A_c25800): ATP synthase [K02412; EC 7.4.2.8]
- Maq22A_c25795: flagellar export protein FliJ [K02413]
- Maq22A_c03590: flagellar hook-length control protein [K02414]
- Maq22A_c05340: flagellar basal body protein FliL [K02415]
- Maq22A_c14540: flagellar basal body-associated protein FliL [K02415]
- fliM (Maq22A_c14545): flagellar motor switch protein FliM [K02416]
- fliM (Maq22A_c20835): flagellar motor switch protein FliM [K02416]
- fliN (Maq22A_c03625): flagellar motor switch protein FliN [K02417]
- fliN (Maq22A_c20845): flagellar motor switch protein FliN [K02417]
- fliN (Maq22A_c24565): surface presentation of antigens (SPOA) protein [K02417]
- Maq22A_1p33850: U5 snRNP spliceosome subunit [K02418]
- fliP (Maq22A_1p33855): flagellar biosynthesis protein flip [K02419]
- fliP (Maq22A_c05335): flagellar biosynthetic protein flip [K02419]
- fliQ (Maq22A_1p33830): flagellar biosynthesis protein FliQ [K02420]
- fliQ (Maq22A_c06495): flagellar biosynthesis protein FliQ [K02420]
- fliR (Maq22A_1p33825): flagellar biosynthesis protein FliR [K02421]
- fliR (Maq22A_c06505): flagellar biosynthesis protein FliR [K02421]
- flhA (Maq22A_c06500): flagellar biosynthesis protein FlhA [K02400]
- flhA (Maq22A_c16645): flagellar biosynthesis protein FlhA [K02400]
- flhB (Maq22A_1p33820): flagellar biosynthesis protein FlhB [K02401]
- flhB (Maq22A_c20855): flagellar biosynthesis protein FlhB [K02401]
- flgA (Maq22A_c05360): flagellar basal body P-ring biosynthesis proteinFlgA [K02386]
- flgA (Maq22A_c14525): flagellar basal body P-ring biosynthesis proteinFlgA [K02386]
- flgB (Maq22A_1p33845): flagellar basal body rod protein FlgB [K02387]
- flgB (Maq22A_c05380): flagellar basal body rod protein FlgB [K02387]
- flgC (Maq22A_1p33840): flagellar basal-body rod protein FlgC [K02388]
- flgC (Maq22A_c05375): flagellar basal body rod protein FlgC [K02388]
- flgD (Maq22A_c03600): flagellar hook capping protein [K02389]
- flgD (Maq22A_c06490): flagellar basal body rod modification protein [K02389]
- flgE (Maq22A_c06460): flagellar hook protein FlgE [K02390]
- flgE (Maq22A_c14430): flagellar hook protein FlgE [K02390]
- flgG (Maq22A_c06450): flagellar basal body rod protein FlgF [K02391]
- flgG (Maq22A_c14535): flagellar basal body rod protein FlgF [K02391]
- flgG (Maq22A_c05365): flagellar basal-body rod protein FlgG [K02392]
- flgG (Maq22A_c14530): flagellar basal body rod protein FlgG [K02392]
- flgH (Maq22A_c05345): flagellar L-ring protein FlgH [K02393]
- flgH (Maq22A_c14520): flagellar L-ring protein FlgH [K02393]
- flgI (Maq22A_c05355): flagellar P-ring protein FlgI [K02394]
- flgI (Maq22A_c14490): flagellar basal body P-ring biosynthesis proteinFlgA [K02394]
- Maq22A_c06515: flagellar rod assembly protein FlgJ [K02395]
- Maq22A_c14485: flagellar rod assembly protein FlgJ [K02395]
- flgK (Maq22A_c06465): flagellar hook protein FlgK [K02396]
- flgK (Maq22A_c14435): flagellar hook protein FlgK [K02396]
- flgL (Maq22A_c06470): flagellar hook protein FlgL [K02397]
- Maq22A_c14440: flagellin and related hook-associated proteins [K02397]
- flgLe (Maq22A_1p33020): flagellin and related hook-associated proteins, FlgLe [K02406]
- flgLd (Maq22A_1p33025): flagellin and related hook-associated proteins, FlgLd [K02406]
- flgLc (Maq22A_1p33050): flagellin and related hook-associated proteins, FlgLc [K02406]
- flgLb (Maq22A_c20820): flagellin, FlgLb [K02406]
- flgLa (Maq22A_c20825): flagellin, FlgLa [K02406]
- motA (Maq22A_1p37550): flagellar motor protein PomA [K02556]
- motA (Maq22A_c20830): flagellar motor protein MotA [K02556]
- motB (Maq22A_1p37555): membrane protein [K02557]
- motB (Maq22A_c20890): membrane protein [K02557]
- Maq22A_c20885: chemotaxis protein MotC [K10564]
- Maq22A_c20875: hypothetical protein [K10565]
- rpoD (Maq22A_c24780): RNA polymerase sigma factor RpoD [K03086]
- rpoN (Maq22A_c01185): RNA polymerase sigma54 factor [K03092]
- atoC (Maq22A_c03630): ATPase AAA [K10943]

The pathway described above: Flagellar assembly - Methylobacterium aquaticum
KEGG pathway maqu02040
Class: Cellular Processes > Cell motility
